Zunongwangia profunda SM-A87
============================

Carbohydrate-active enzymes of this genome, by CAZy family (locus or protein name [GenBank protein]).
Taxonomy ID: 655815
Lineage: cellular organisms; Bacteria; Pseudomonadati; FCB group; Bacteroidota/Chlorobiota group; Bacteroidota; Flavobacteriia; Flavobacteriales; Flavobacteriaceae; Zunongwangia; Zunongwangia profunda
Glycoside Hydrolases (GH) in 131 proteins; GlycosylTransferases (GT) in 55 proteins; Polysaccharide Lyases (PL) in 1 proteins; Carbohydrate Esterases (CE) in 9 proteins; Carbohydrate-Binding Modules (CBM) in 14 proteins

GH1 (1): ZPR_2651 [ADF52974.1]
GH2 (9): ZPR_0911 [ADF51258.1]; ZPR_1008 [ADF51353.1]; ZPR_1388 [ADF51724.1]; ZPR_2491 [ADF52815.1]; ZPR_2938 [ADF53258.1]; ZPR_4166 [ADF54469.1]; ZPR_4333 [ADF54635.1]; ZPR_1541 [ADF51876.1]; ZPR_2497 [ADF52821.1]
GH2+CBMnc (1): ZPR_3502 [ADF53817.1]
GH3 (10): ZPR_1023 [ADF51368.1]; ZPR_1602 [ADF51937.1]; ZPR_2737 [ADF53059.1]; ZPR_3036 [ADF53355.1]; ZPR_3503 [ADF53818.1]; ZPR_3690 [ADF54000.1]; ZPR_4696 [ADF54995.1]; ZPR_1604 [ADF51939.1]; ZPR_4173 [ADF54476.1]; ZPR_4395 [ADF54697.1]
GH5 (3): ZPR_1048 [ADF51393.1]; ZPR_3478 [ADF53794.1]; ZPR_4337 [ADF54639.1]
GH10 (2): ZPR_0754 [ADF51104.1]; endo-β-1,4-xylanase (XynA;ZPR_3039) [ADF53358.1]
GH10+GH10 (1): ZPR_0753 [ADF51103.1]
GH13 (3): ZPR_2815 [ADF53135.1]; α-amylase (AmyZ; ZPR_2816) [ADF53136.1]; α-amylase (AmyZ2;ZPR_2825) [ADF53145.1]
GH15 (3): ZPR_2461 (probable fragment) [ADF52785.1]; ZPR_1697 (fragment) [ADF52031.1]; ZPR_1698 (fragment) [ADF52032.1]
GH16 (3): ZPR_0912 [ADF51259.1]; ZPR_2307 [ADF52631.1]; ZPR_3689 [ADF53999.1]
GH18 (2): ZPR_1702 (fragment) [ADF52036.1]; ZPR_1703 (fragment) [ADF52037.1]
GH20 (3): ZPR_4178 [ADF54481.1]; ZPR_4314 (possible fragment) [ADF54616.1]; ZPR_4718 (fragment) [ADF55017.1]
GH23 (2): ZPR_1899 [ADF52224.1]; ZPR_2042 [ADF52367.1]
GH23+CBM50+CBM50 (1): ZPR_0037 [ADF50400.1]
GH26 (2): ZPR_0354 (fragment) [ADF50713.1]; ZPR_0355 (probable fragment) [ADF50714.1]
GH28 (1): ZPR_1013 [ADF51358.1]
GH29 (4): ZPR_4171 [ADF54474.1]; ZPR_4172 [ADF54475.1]; ZPR_4363 [ADF54665.1]; ZPR_4367 [ADF54669.1]
GH30 (6): ZPR_0360 [ADF50719.1]; ZPR_3472 [ADF53788.1]; ZPR_4392 [ADF54694.1]; ZPR_4394 [ADF54696.1]; ZPR_2627 [ADF52950.1]; ZPR_4649 (fragment) [ADF54949.1]
GH31 (3): ZPR_0763 [ADF51113.1]; ZPR_2492 [ADF52816.1]; ZPR_2935 [ADF53255.1]
GH32 (2): ZPR_0145 [ADF50508.1]; ZPR_3196 (fragment) [ADF53512.1]
GH33 (1): ZPR_4169 [ADF54472.1]
GH35 (1): ZPR_4170 [ADF54473.1]
GH37 (1): α,α-trehalase (ZPR_1650;TreZ) [ADF51985.1]
GH43 (12): ZPR_0916 [ADF51263.1]; ZPR_0917 [ADF51264.1]; ZPR_0918 [ADF51265.1]; ZPR_1987 [ADF52312.1]; ZPR_2143 [ADF52468.1]; ZPR_2144 [ADF52469.1]; ZPR_2730 [ADF53052.1]; ZPR_3030 [ADF53349.1]; ZPR_4338 [ADF54640.1]; ZPR_4648 [ADF54948.1]; ZPR_0914 [ADF51261.1]; ZPR_4332 [ADF54634.1]
GH43+CBM6 (2): ZPR_1028 [ADF51373.1]; ZPR_1030 [ADF51375.1]
GH43+CBM91 (2): ZPR_1027 [ADF51372.1]; ZPR_1033 [ADF51378.1]
GH43+GH43 (1): ZPR_0915 [ADF51262.1]
GH51 (3): ZPR_2141 [ADF52466.1]; ZPR_2145 [ADF52470.1]; ZPR_1376 [ADF51712.1]
GH65 (1): ZPR_2818 [ADF53138.1]
GH67 (1): ZPR_3037 [ADF53356.1]
GH73+CBM50 (1): ZPR_0796 [ADF51146.1]
GH76 (1): ZPR_4380 [ADF54682.1]
GH78 (1): ZPR_1542 [ADF51877.1]
GH84 (1): ZPR_3254 [ADF53570.1]
GH88 (1): ZPR_0910 [ADF51257.1]
GH89 (1): ZPR_1010 [ADF51355.1]
GH92 (10): ZPR_1249 [ADF51588.1]; ZPR_1981 [ADF52306.1]; ZPR_2156 [ADF52481.1]; ZPR_2159 [ADF52484.1]; ZPR_2731 [ADF53053.1]; ZPR_2732 [ADF53054.1]; ZPR_4179 [ADF54482.1]; ZPR_4184 [ADF54487.1]; ZPR_4384 [ADF54686.1]; ZPR_4177 [ADF54480.1]
GH95 (2): ZPR_1006 [ADF51351.1]; ZPR_1022 [ADF51367.1]
GH97 (6): ZPR_1029 [ADF51374.1]; ZPR_1031 [ADF51376.1]; ZPR_2817 [ADF53137.1]; ZPR_2875 [ADF53195.1]; ZPR_4647 [ADF54947.1]; ZPR_2493 [ADF52817.1]
GH109 (1): ZPR_2895 [ADF53215.1]
GH113 (1): ZPR_4194 [ADF54497.1]
GH115 (1): ZPR_3040 (possible fragment) [ADF53359.1]
GH125 (1): ZPR_2158 [ADF52483.1]
GH130 (4): ZPR_0357 [ADF50716.1]; ZPR_3475 [ADF53791.1]; ZPR_0445 [ADF50803.1]; ZPR_4182 [ADF54485.1]
GH144 (1): ZPR_3506 [ADF53821.1]
GH146 (3): ZPR_2142 [ADF52467.1]; ZPR_1032 [ADF51377.1]; ZPR_1378 [ADF51714.1]
GH154 (1): ZPR_0913 [ADF51260.1]
GH171 (1): ZPR_1141 [ADF51486.1]
GH172 (1): ZPR_0900 [ADF51247.1]
GH177 (1): ZPR_4220 [ADF54523.1]
GT1 (1): ZPR_2650 [ADF52973.1]
GT2 (23): ZPR_1072 [ADF51417.1]; ZPR_0044 [ADF50407.1]; ZPR_0490 [ADF50848.1]; ZPR_1045 [ADF51390.1]; ZPR_1087 [ADF51432.1]; ZPR_1097 [ADF51442.1]; ZPR_1119 [ADF51464.1]; ZPR_2031 [ADF52356.1]; ZPR_2297 [ADF52621.1]; ZPR_3068 [ADF53387.1]; ZPR_3241 [ADF53557.1]; ZPR_4199 [ADF54502.1]; ZPR_4200 [ADF54503.1]; ZPR_4299 [ADF54601.1]; ZPR_0561 [ADF50918.1]; ZPR_0563 [ADF50920.1]; ZPR_1098 (fragment) [ADF51443.1]; ZPR_1099 (fragment) [ADF51444.1]; ZPR_1100 [ADF51445.1]; ZPR_1103 (fragment) [ADF51448.1]; ZPR_1118 [ADF51463.1]; ZPR_2763 (fragment) [ADF53085.1]; ZPR_3915 (fragment) [ADF54221.1]
GT4 (12): ZPR_0551 [ADF50908.1]; ZPR_0553 [ADF50910.1]; ZPR_0557 [ADF50914.1]; ZPR_1110 [ADF51455.1]; ZPR_1968 [ADF52293.1]; ZPR_2736 [ADF53058.1]; ZPR_3102 [ADF53421.1]; ZPR_0556 (fragment) [ADF50913.1]; ZPR_1121 (fragment) [ADF51466.1]; ZPR_1122 [ADF51467.1]; ZPR_1124 (possible fragment) [ADF51469.1]; ZPR_1125 (fragment) [ADF51470.1]
GT5 (1): ZPR_3846 [ADF54152.1]
GT9 (2): ZPR_3099 [ADF53418.1]; ZPR_0050 [ADF50413.1]
GT19 (1): ZPR_0653 [ADF51008.1]
GT20 (1): ZPR_2459 [ADF52783.1]
GT28 (1): ZPR_3808 [ADF54114.1]
GT30 (1): ZPR_3685 [ADF53995.1]
GT51 (3): ZPR_0092 [ADF50455.1]; ZPR_2556 [ADF52879.1]; ZPR_4618 [ADF54918.1]
GT119 (2): ZPR_0657 [ADF51012.1]; ZPR_3809 [ADF54115.1]
GTnc (7): ZPR_3746 [ADF54054.1]; ZPR_1049 [ADF51394.1]; ZPR_2348 [ADF52672.1]; ZPR_2580 [ADF52902.1]; ZPR_1104 [ADF51449.1]; ZPR_1105 [ADF51450.1]; ZPR_1106 (possible fragment) [ADF51451.1]
PL42 (1): ZPR_0909 [ADF51256.1]
CE4 (2): ZPR_0522 [ADF50880.1]; ZPR_2766 [ADF53088.1]
CE6+CEnc+CBM48+CEnc (1): ZPR_1024 [ADF51369.1]
CE11 (1): ZPR_2365 [ADF52689.1]
CE14 (1): ZPR_1659 [ADF51994.1]
CE15 (1): ZPR_3025 [ADF53344.1]
CE20 (1): ZPR_3029 [ADF53348.1]
CEnc+GH26 (1): ZPR_3471 [ADF53787.1]
CBM32 (1): ZPR_1557 [ADF51892.1]
CBM48+GH13 (2): ZPR_0764 [ADF51114.1]; ZPR_2971 [ADF53290.1]
CBM50+CBM50 (1): ZPR_2914 [ADF53234.1]
CBM102+CBM102+CBM102 (1): ZPR_3692 [ADF54002.1]
CBM103+GH16 (1): ZPR_3691 [ADF54001.1]